Carbohydrate-active enzymes of one genome, by CAZy family (locus or protein name [GenBank protein]).
Glycoside Hydrolases (GH) in 19 proteins; GlycosylTransferases (GT) in 39 proteins; Carbohydrate Esterases (CE) in 3 proteins; Carbohydrate-Binding Modules (CBM) in 8 proteins

GH3 (1): ACL22V_001629 (NagZ) [XOZ65056.1]
GH13 (3): ACL22V_002115 (TreY) [XOZ65525.1]; ACL22V_002120 (TreS) [XOZ65530.1]; ACL22V_002121 [XOZ65531.1]
GH23 (2): ACL22V_004697 [XOZ63271.1]; ACL22V_003523 [XOZ62148.1]
GH23+CBM50+CBM50 (1): ACL22V_000712 [XOZ64189.1]
GH24 (1): ACL22V_001484 [XOZ64918.1]
GH31 (1): ACL22V_000830 [XOZ64292.1]
GH73 (1): ACL22V_002413 (FlgJ) [XOZ65816.1]
GH77 (1): ACL22V_002116 (MalQ) [XOZ65526.1]
GH102 (1): ACL22V_000371 [XOZ63854.1]
GH103 (2): ACL22V_001508 (MltB) [XOZ64941.1]; ACL22V_001390 [XOZ64824.1]
GHnc (1): ACL22V_003094 [XOZ61738.1]
GT1 (1): ACL22V_004416 [XOZ62998.1]
GT2 (5): ACL22V_001570 [XOZ65002.1]; ACL22V_000961 [XOZ64416.1]; ACL22V_002051 [XOZ65461.1]; ACL22V_000725 [XOZ64201.1]; ACL22V_003173 (PgaC) [XOZ61815.1]
GT4 (16): ACL22V_004031 [XOZ62624.1]; ACL22V_004752 (WlbH) [XOZ63324.1]; ACL22V_004032 [XOZ62625.1]; ACL22V_004035 [XOZ62628.1]; ACL22V_004756 [XOZ63328.1]; ACL22V_004814 [XOZ63385.1]; ACL22V_004765 [XOZ63336.1]; ACL22V_002055 [XOZ65465.1]; ACL22V_000178 [XOZ63667.1]; ACL22V_004684 [XOZ63258.1]; ACL22V_004033 [XOZ62626.1]; ACL22V_001568 [XOZ65000.1]; ACL22V_001571 [XOZ65003.1]; ACL22V_004705 [XOZ63278.1]; ACL22V_004749 (WlbE) [XOZ63321.1]; ACL22V_001574 [XOZ65006.1]
GT5 (1): ACL22V_002122 (GlgA) [XOZ65532.1]
GT9 (2): ACL22V_004744 (WaaC) [XOZ63316.1]; ACL22V_001577 [XOZ65009.1]
GT19 (1): ACL22V_002363 (LpxB) [XOZ65767.1]
GT28 (1): ACL22V_000804 (MurG) [XOZ64267.1]
GT30 (1): ACL22V_004743 [XOZ63315.1]
GT51 (4): ACL22V_004830 [XOZ63401.1]; ACL22V_000595 (MtgA) [XOZ64075.1]; ACL22V_001886 [XOZ65303.1]; ACL22V_002907 (PbpC) [XOZ61563.1]
GT104 (1): ACL22V_003098 (EarP) [XOZ61742.1]
GT107+GT107 (1): ACL22V_002060 [XOZ65470.1]
GT119 (2): ACL22V_000468 (RodA) [XOZ63949.1]; ACL22V_000803 (FtsW) [XOZ64266.1]
GT121 (1): ACL22V_001095 [XOZ64537.1]
GTnc (2): ACL22V_004770 [XOZ63341.1]; ACL22V_004757 [XOZ63329.1]
CE4 (1): ACL22V_004214 [XOZ62805.1]
CE4+GH153 (1): ACL22V_003172 (PgaB) [XOZ61814.1]
CE11 (1): ACL22V_000810 (LpxC) [XOZ64273.1]
CBM48+GH13 (3): ACL22V_002118 (GlgX) [XOZ65528.1]; ACL22V_002117 (TreZ) [XOZ65527.1]; ACL22V_002119 (GlgB) [XOZ65529.1]
CBM50 (4): ACL22V_001965 [XOZ65380.1]; ACL22V_004884 [XOZ63455.1]; ACL22V_004391 (LysM) [XOZ62974.1]; ACL22V_003605 [XOZ62223.1]

Name of this entry: Bordetella bronchiseptica KM24.